L-phenylalanine biosynthesis in Oryza punctata

Class: Amino-acid biosynthesis. Proteins placed by automatic annotation (unreviewed entries).

Sub-pathway: L-phenylalanine from L-arogenate
Step 1 of 1: arogenate dehydratase (EC 4.2.1.91). Genes: OPUNC04G09590 (A0A0E0KQ71), OPUNC09G18260 (A0A0E0M4N0)
  L-arogenate + H(+) = L-phenylalanine + CO2 + H2O [RHEA:12536]

Sub-pathway: phenylpyruvate from prephenate
Step 1 of 1: prephenate dehydratase (EC 4.2.1.51); arogenate dehydratase (EC 4.2.1.91). Genes: OPUNC03G12730 (A0A0E0KC96), OPUNC07G25770 (A0A0E0LQ62)
  prephenate + H(+) = 3-phenylpyruvate + CO2 + H2O [RHEA:21648]
  L-arogenate + H(+) = L-phenylalanine + CO2 + H2O [RHEA:12536]

Not placed at a step:
Other members. Genes: OPUNC07G14750 (A0A0E0LL72)
